Organism: Varunaivibrio sulfuroxidans. Proteins placed by automatic annotation (unreviewed entries).

Sub-pathway: chorismate from D-erythrose 4-phosphate and phosphoenolpyruvate
Step 2 of 7: 3-dehydroquinate synthase (EC 4.2.3.4). Genes: aroB (EDD55_103129, A0A4R3JCV7)
  7-phospho-2-dehydro-3-deoxy-D-arabino-heptonate = 3-dehydroquinate + phosphate [RHEA:21968]
Step 3 of 7: 3-dehydroquinate dehydratase (EC 4.2.1.10). Genes: aroQ (EDD55_10844, A0A4R3J7B5)
  3-dehydroquinate = 3-dehydroshikimate + H2O [RHEA:21096]
Step 4 of 7: shikimate dehydrogenase (NADP(+)) (EC 1.1.1.25). Genes: aroE (EDD55_101199, A0A4R3JFH7)
  shikimate + NADP(+) = 3-dehydroshikimate + NADPH + H(+) [RHEA:17737]
Step 5 of 7: shikimate kinase (EC 2.7.1.71). Genes: aroK (EDD55_103128, A0A4R3JEH6)
  shikimate + ATP = 3-phosphoshikimate + ADP + H(+) [RHEA:13121]
Step 6 of 7: 3-phosphoshikimate 1-carboxyvinyltransferase (EC 2.5.1.19). Genes: aroA (EDD55_10733, A0A4R3J859)
  3-phosphoshikimate + phosphoenolpyruvate = 5-O-(1-carboxyvinyl)-3-phosphoshikimate + phosphate [RHEA:21256]
Step 7 of 7: chorismate synthase (EC 4.2.3.5). Genes: aroC (EDD55_11146, A0A4R3J4X4)
  5-O-(1-carboxyvinyl)-3-phosphoshikimate = chorismate + phosphate [RHEA:21020]

Pathway: chorismate biosynthesis (metabolic intermediate biosynthesis) in Varunaivibrio sulfuroxidans.
